# nisoldipine pharmacodynamics pathway

Organism: Ictidomys tridecemlineatus
Source: Rat Genome Database Pathway Ontology annotations
Evidence codes: ISO sequence orthology

The pathway of nisoldipine-target interaction and of the biochemical or physiological responses to drug. Genetic variations can cause differences in the response of the organism to the drug.

Genes annotated directly: ISO from SMPDB (59):
- Kcna5 (potassium voltage-gated channel subfamily A member 5)
- Kcnj3 (potassium inwardly rectifying channel subfamily J member 3)
- Dlg1 (discs large MAGUK scaffold protein 1)
- Kcnj11 (potassium inwardly rectifying channel subfamily J member 11)
- Cacna2d2 (calcium voltage-gated channel auxiliary subunit alpha2delta 2)
- Pln (phospholamban)
- Kcnip2 (potassium voltage-gated channel interacting protein 2)
- Kcne2 (potassium voltage-gated channel subfamily E regulatory subunit 2)
- Tpm2 (tropomyosin 2)
- Agtr1 (angiotensin II receptor type 1)
- Tnni1 (troponin I1, slow skeletal type)
- Atp1b2 (ATPase Na+/K+ transporting subunit beta 2)
- Tpm1 (tropomyosin 1)
- Kcnj8 (potassium inwardly rectifying channel subfamily J member 8)
- Cacna1c (calcium voltage-gated channel subunit alpha1 C)
- Atp1b4 (ATPase Na+/K+ transporting family member beta 4)
- Scn5a (sodium voltage-gated channel alpha subunit 5)
- Tnni3 (troponin I3, cardiac type)
- Calm1 (calmodulin 1)
- Atp1b1 (ATPase Na+/K+ transporting subunit beta 1)
- Prkaca (protein kinase cAMP-activated catalytic subunit alpha)
- Tnnt1 (troponin T1, slow skeletal type)
- Kcnj4 (potassium inwardly rectifying channel subfamily J member 4)
- Cacna1h (calcium voltage-gated channel subunit alpha1 H)
- Kcnk1 (potassium two pore domain channel subfamily K member 1)
- Sntb2 (syntrophin beta 2)
- Kcnq1 (potassium voltage-gated channel subfamily Q member 1)
- Cacnb1 (calcium voltage-gated channel auxiliary subunit beta 1)
- Tnnt3 (troponin T3, fast skeletal type)
- Plcb1 (phospholipase C beta 1)
- Slc8a1 (solute carrier family 8 member A1)
- Adrb1 (adrenoceptor beta 1)
- Sntb1 (syntrophin beta 1)
- Itpr1 (inositol 1,4,5-trisphosphate receptor type 1)
- Fxyd2 (FXYD domain containing ion transport regulator 2)
- Tnni2 (troponin I2, fast skeletal type)
- Atp1b3 (ATPase Na+/K+ transporting subunit beta 3)
- Kcnj5 (potassium inwardly rectifying channel subfamily J member 5)
- Kcnj2 (potassium inwardly rectifying channel subfamily J member 2)
- Abcc9 (ATP binding cassette subfamily C member 9)
- Prkar1a (protein kinase cAMP-dependent type I regulatory subunit alpha)
- Kcne1 (potassium voltage-gated channel subfamily E regulatory subunit 1)
- Cacna1g (calcium voltage-gated channel subunit alpha1 G)
- Mylk (myosin light chain kinase)
- Atp1a1 (ATPase Na+/K+ transporting subunit alpha 1)
- Atp2a2 (ATPase sarcoplasmic/endoplasmic reticulum Ca2+ transporting 2)
- Kcnh2 (potassium voltage-gated channel subfamily H member 2)
- Chrm2 (cholinergic receptor muscarinic 2)
- Snta1 (syntrophin alpha 1)
- Abcc8 (ATP binding cassette subfamily C member 8)
- Tnnt2 (troponin T2, cardiac type)
- LOC101966570 (sodium/potassium-transporting ATPase subunit alpha-2)
- LOC101966280 (sodium/potassium-transporting ATPase subunit alpha-4)
- Ryr2 (ryanodine receptor 2)
- Hcn4 (hyperpolarization activated cyclic nucleotide gated potassium channel 4)
- Tnnc1 (troponin C1, slow skeletal and cardiac type)
- Kcnd3 (potassium voltage-gated channel subfamily D member 3)
- Atp1a3 (ATPase Na+/K+ transporting subunit alpha 3)
- Tnnc2 (troponin C2, fast skeletal type)

Identifier: PW:0001902
Parent terms: is a nisoldipine drug pathway
